MapMan bin: Cell cycle organisation > mitosis and meiosis > sister chromatid separation > spindle assembly checkpoint machinery > checkpoint protein (TANMEI)
Species: Dioscorea dumetorum
Database: MapMan bin assignment (PLAZA 5.0)
Identifier: 13.3.4.5.7
Parent bin: Cell cycle organisation > mitosis and meiosis > sister chromatid separation > spindle assembly checkpoint machinery

Genes assigned to this bin (1):
- DDU637G0102
